# Nucleotide excision repair - Listeria seeligeri
KEGG pathway lsg03420
Organism: Listeria seeligeri (Prokaryotes > Bacteria > Bacilli > Listeria)
Derived from the reference map by orthology, which does not show that the pathway is active here.
Class: Genetic Information Processing > Replication and repair

Nucleotide excision repair (NER) is a mechanism to recognize and repair bulky DNA damage caused by compounds, environmental carcinogens, and exposure to UV-light. In humans hereditary defects in the NER pathway are linked to at least three diseases: xeroderma pigmentosum (XP), Cockayne syndrome (CS), and trichothiodystrophy (TTD). The repair of damaged DNA involves at least 30 polypeptides within two different sub-pathways of NER known as transcription-coupled repair (TCR-NER) and global genome repair (GGR-NER). TCR refers to the expedited repair of lesions located in the actively transcribed strand of genes by RNA polymerase II (RNAP II). In GGR-NER the first step of damage recognition involves XPC-hHR23B complex together with XPE complex (in prokaryotes, uvrAB complex). The following steps of GGR-NER and TCR-NER are similar.

## Genes
  mfd (lse_0200): transcription-repair coupling factor [K03723; EC 5.6.2.4]
  uvrA (lse_2388): excinuclease ABC, A subunit [K03701]
  uvrB (lse_2389): excinuclease ABC, B subunit [K03702]
  uvrC (lse_1116): excinuclease ABC, C subunit [K03703]
  pcrA (lse_1731): DNA helicase, ATP-dependent [K03657; EC 5.6.2.4]
  polA (lse_1480): DNA polymerase I [K02335; EC 2.7.7.7]
  ligA (lse_1730): DNA ligase, NAD-dependent [K01972; EC 6.5.1.2]
  lse_0136: conserved hypothetical protein [K10844; EC 5.6.2.3]
